DUMP biosynthesis in Jiella pacifica

Class: Pyrimidine metabolism. Proteins placed by automatic annotation (unreviewed entries).

Sub-pathway: dUMP from dCTP (dUTP route)
Step 2 of 2: dUTP diphosphatase (EC 3.6.1.23). Genes: dut (GTK09_08475, A0A6N9T351)
  dUTP + H2O = dUMP + diphosphate + H(+) [RHEA:10248]
